Cutin, suberine and wax biosynthesis - Henckelia pumila
KEGG pathway hpum00073
Organism: Henckelia pumila (Eukaryotes > Plants > Eudicots > African violet family)
The steps and any description are KEGG's general ones. This genome's genes are matched to them by orthology.
Only part of this genome's gene assignments is listed here.
Class: Metabolism > Lipid metabolism

[Reactions]
  Long-chain aldehyde => Alkane. Long-chain aldehyde <=> Alkane + CO (R09466, EC 4.1.99.5). Catalysed by aldehyde decarbonylase: 140879766.
  Hexadecanoic acid => 16-Hydroxypalmitate. Hexadecanoic acid + [Reduced NADPH---hemoprotein reductase] + Oxygen <=> 16-Hydroxypalmitate + [Oxidized NADPH---hemoprotein reductase] + H2O (R09451, EC 1.14.14.80, 1.14.-.-). Catalysed by fatty acid omega-hydroxylase: 140864042; long-chain fatty acid omega-monooxygenase: 140871834.
  (9Z)-Octadecenoic acid => 18-Hydroxyoleate. (9Z)-Octadecenoic acid + [Reduced NADPH---hemoprotein reductase] + Oxygen <=> 18-Hydroxyoleate + [Oxidized NADPH---hemoprotein reductase] + H2O (R09452, EC 1.14.14.80). Catalysed by long-chain fatty acid omega-monooxygenase: 140880956; long-chain fatty acid omega-monooxygenase: 140871834.
  18-Hydroxyoleate => 9,10-Epoxy-18-hydroxystearate. 18-Hydroxyoleate + Lipid hydroperoxide <=> 9,10-Epoxy-18-hydroxystearate + Alcohol (R09463, EC 1.11.2.3). Catalysed by peroxygenase: 140863419.
  (9Z)-Octadecenoic acid => 9,10-Epoxystearate. (9Z)-Octadecenoic acid + Lipid hydroperoxide <=> 9,10-Epoxystearate + Alcohol (R09462, EC 1.11.2.3). Catalysed by peroxygenase: 140863419.
  9,10-Epoxystearate => 9,10-Epoxy-18-hydroxystearate. 9,10-Epoxystearate + NADPH + Oxygen + H+ <=> 9,10-Epoxy-18-hydroxystearate + NADP+ + H2O (R09453, EC 1.14.-.-). Catalysed by fatty acid omega-hydroxylase: 140891387.
